Adenosylcobalamin biosynthesis in Clostridium perfringens ATCC 13124

Class: Cofactor biosynthesis. Proteins placed by automatic annotation (unreviewed entries).

Sub-pathway: cob(II)yrinate a,c-diamide from sirohydrochlorin (anaerobic route)
Step 2 of 10: cobalt-factor II C(20)-methyltransferase (EC 2.1.1.151). Genes: cobI (CPF_1431, A0A0H2YT06)
  Co-precorrin-2 + S-adenosyl-L-methionine = Co-precorrin-3 + S-adenosyl-L-homocysteine + H(+) [RHEA:17997]

Sub-pathway: adenosylcobalamin from cob(II)yrinate a,c-diamide
Step 2 of 7: corrinoid adenosyltransferase (EC 2.5.1.17). Genes: CPF_1178 (A0A0H2YNZ2)
  2 cob(II)alamin + reduced [electron-transfer flavoprotein] + 2 ATP = 2 adenosylcob(III)alamin + 2 triphosphate + oxidized [electron-transfer flavoprotein] + 3 H(+) [RHEA:28671]
  2 cob(II)yrinate a,c diamide + reduced [electron-transfer flavoprotein] + 2 ATP = 2 adenosylcob(III)yrinate a,c-diamide + 2 triphosphate + oxidized [electron-transfer flavoprotein] + 3 H(+) [RHEA:11528]
Step 5 of 7: adenosylcobinamide-phosphate guanylyltransferase (EC 2.7.7.62); adenosylcobinamide kinase (EC 2.7.1.156). Genes: CPF_1290 (A0A0H2YSP8)
  adenosylcob(III)inamide phosphate + GTP + H(+) = adenosylcob(III)inamide-GDP + diphosphate [RHEA:22712]
  adenosylcob(III)inamide + ATP = adenosylcob(III)inamide phosphate + ADP + H(+) [RHEA:15769]
  adenosylcob(III)inamide + GTP = adenosylcob(III)inamide phosphate + GDP + H(+) [RHEA:15765]

Not placed at a step:
Member: threonine-phosphate decarboxylase (EC 4.1.1.81). Genes: CPF_1295 (A0A0H2YTE8)
  O-phospho-L-threonine + H(+) = (R)-1-aminopropan-2-yl phosphate + CO2 [RHEA:11492]
Other members. Genes: cbiE (CPF_1433, A0A0H2YN16), cobM (CPF_1430, A0A0H2YR08), cbiM (CPF_0185, A0A0H2YRI3), cobB (CPF_1294, A0A0H2YTY9), cobK (CPF_1427, A0A0H2YTZ4), CPF_1292 (A0A0H2YUA3), cbiN (CPF_0186, A0A0H2YUH9), cobH (CPF_1435, A0A0H2YUQ7), cbiT (CPF_1432, A0A0H2YVQ3), cobJ (CPF_1428, A0A0H2YW78)
